1,6-anhydro-N-acetylmuramate degradation in Shewanella violacea DSS12

Class: Amino-sugar metabolism. Proteins placed by automatic annotation (unreviewed entries).

Member: anhydro-N-acetylmuramic acid kinase (EC 2.7.1.170). Genes: anmK (SVI_0904, D4ZGS6)
  1,6-anhydro-N-acetyl-beta-muramate + ATP + H2O = N-acetyl-D-muramate 6-phosphate + ADP + H(+) [RHEA:24952]
